Pathway: Bacterial secretion system - Stygiolobus caldivivus
KEGG pathway csty03070
Organism: Stygiolobus caldivivus (Prokaryotes > Archaea > Thermoproteota > Stygiolobus)
Projected from a reference pathway through KEGG orthologs, so not all of it need apply to this organism.
Class: Environmental Information Processing > Membrane transport

Genes
* KN1_19570: preprotein translocase subunit SecY [K03076]
* KN1_21010: signal recognition particle-docking protein FtsY [K03110]
* KN1_24440: signal recognition particle protein [K03106; EC 3.6.5.4]
* KN1_17350: hypothetical protein [K03116]
* KN1_17360: hypothetical protein [K03116]
* KN1_17340: twin-arginine translocase subunit TatC [K03118]
